Drought escape (DE) via ABA-dependent pathway

Organism: Oryza glumaepatula
Source: Plant Reactome R-OGU-9928995

Inferred computationally, by protein orthology, from the curated rice pathway; names of forms and residue numbers follow that pathway's proteins.

Part of: Mild drought

Steps (the source gives no order; links and order are inferred where one step's product is used by another):

Reaction 1: Expression of bZIP23 (ABA-dependent)
Outputs: OGLUM02G34210
Location: nucleoplasm
Followed by: step 7, step 2

Reaction 2: Expression of TOC1 (ABA-dependent)
Outputs: OGLUM02G24630
Location: nucleoplasm
Activators (+): OGLUM02G34210
Followed by: step 4

Reaction 3: Expression of Ehd2 (ABA-dependent)
Outputs: OGLUM10G10050
Location: nucleoplasm
Followed by: step 4

Reaction 4: Expression of florigens (ABA-dependent)
Outputs: OGLUM06G03910
Location: nucleoplasm
Activators (+): OGLUM10G10050 | OGLUM02G24630

Reaction 5: Expression of PhyB (ABA-dependent)
Outputs: OGLUM03G14900
Location: nucleoplasm
Inhibited by: ABA
Where:
  ABA = (+)-abscisate
Followed by: step 6, step 7

Reaction 6: Expression of Ehd1 (ABA-dependent)
Outputs: OGLUM10G12240
Location: nucleoplasm
Inhibited by: OGLUM03G14900

Reaction 7: Expression of Ghd7 (ABA-dependent)
Outputs: OGLUM01G41660
Location: nucleoplasm
Activators (+): OGLUM03G14900
Inhibited by: OGLUM02G34210

Members (7): OGLUM01G41660, OGLUM02G24630, OGLUM02G34210, OGLUM03G14900, OGLUM06G03910, OGLUM10G10050, OGLUM10G12240